Photosynthesis > photophosphorylation > photosystem II > assembly and maintenance > HCF136 protein
Ostreococcus lucimarinus, MapMan bin assignment (Mercator4 X4, Ensembl Plants 39)

Identifier: 1.1.1.3.5
Parent bin: Photosynthesis > photophosphorylation > photosystem II > assembly and maintenance

Genes assigned to this bin (1):
- OSTLU_47343 (predicted protein)
